MapMan bin: Protein modification > S-glutathionylation
Species: Panicum hallii
Database: MapMan bin assignment (PLAZA 5.0)
Identifier: 18.8
Parent bin: Protein modification
Child terms with annotated genes: Protein modification > S-glutathionylation > glutaredoxin (23)

Protein modification > S-glutathionylation > glutaredoxin (23):
- Pahal.1G244000
- Pahal.1G309100
- Pahal.1G327800
- Pahal.2G026100
- Pahal.3G146200
- Pahal.3G180700
- Pahal.3G452200
- Pahal.3G452300
- Pahal.3G452400
- Pahal.3G452500
- Pahal.3G452600
- Pahal.3G452700
- Pahal.4G057800
- Pahal.5G026900
- Pahal.5G213700
- Pahal.5G341600
- Pahal.5G351600
- Pahal.5G508100
- Pahal.6G308400
- Pahal.7G127700
- Pahal.7G214100
- Pahal.8G250300
- Pahal.9G467500
